Miscellaneous in Streptococcus parauberis KRS 02109
Subsystem of AGORA2 Streptococcus parauberis KRS 02109, a genome-scale metabolic model of Streptococcus parauberis KRS 02109, version 2.01. It holds 9 reactions and 12 genes.

- L-arginine + Glyceraldehyde 3-phosphate <=> H+ + L-N2-(2-Carboxyethyl)arginine + phosphate in the cytosol. D-Glyceraldehyde 3-phosphate phosphatase, encoded by WP_003107228.1 or SPJ2_RS04770 or WP_003106507.1 or SPJ2_RS01750.
- CO2 + H2O <=> H+ + Bicarbonate in the cytosol. Carboxylic Acid Dissociation (EC 4.2.1.1), encoded by (WP_003107769.1 or SPJ2_RS09055) or WP_003107539.1. MetaNetX MNXR2856.
- 2-Hydroxymethylnaphthalene + NAD+ <=> 2-Naphthaldehyde + H+ + NADH in the cytosol. alcohol:NAD+ oxidoreductase, encoded by SPJ2_RS07290 or SPJ2_RS04155 or SPJ2_RS06950.
- 1-Hydroxymethylnaphthalene + NAD+ <=> 1-Naphthaldehyde + H+ + NADH in the cytosol. alcohol:NAD+ oxidoreductase, encoded by SPJ2_RS07290 or SPJ2_RS06950 or SPJ2_RS04155.
- Primary alcohol + NAD+ <=> Aldehyde + H+ + NADH in the cytosol. primary_alcohol:NAD+ oxidoreductase, encoded by SPJ2_RS06950 or SPJ2_RS04155 or SPJ2_RS07290.
- [Acetyl-CoA carboxylase] phosphate + H2O <=> [Acetyl-CoA carboxylase] + H+ + phosphate in the cytosol. [Acetyl-CoA carboxylase] phosphate phosphohydrolase, encoded by WP_003107455.1.
- Secondary alcohol + NAD+ <=> H+ + Ketone + NADH in the cytosol. Secondary_alcohol:NAD+ oxidoreductase, encoded by SPJ2_RS06950 or SPJ2_RS04155 or SPJ2_RS07290.
- D-tagatofuranose 6-phosphate(2-) + CTP <=> D-tagatofuranose 1,6-bisphosphate(4-) + CDP + H+ in the cytosol. CTP:D-Tagatose 6-Phosphate 1-Phosphotransferase, encoded by SPJ2_RS06755. MetaNetX MNXR105355.
- D-tagatofuranose 6-phosphate(2-) + ITP(3-) <=> D-tagatofuranose 1,6-bisphosphate(4-) + H+ + IDP(3-) in the cytosol. ITP:D-Tagatose 6-Phosphate 1-Phosphotransferase, encoded by SPJ2_RS06755. MetaNetX MNXR105356.

Genes: WP_003107228.1, SPJ2_RS04770, WP_003106507.1, SPJ2_RS01750, WP_003107769.1, SPJ2_RS09055, WP_003107539.1, SPJ2_RS07290, SPJ2_RS04155, SPJ2_RS06950, WP_003107455.1, SPJ2_RS06755